Heparin biosynthesis in Habropoda laboriosa

Class: Glycan metabolism. Proteins placed by automatic annotation (unreviewed entries).

Member: heparosan-N-sulfate-glucuronate 5-epimerase (EC 5.1.3.17). Genes: WH47_05317 (A0A0L7QUT8)
  [heparosan-N-sulfate](n) = [heparan-N-sulfate](n) [RHEA:20197]
Other members. Genes: WH47_03056 (A0A0L7QTA0)
